NADH dehydrogenase in Tannerella forsythia 92A2

Genome GCF_000238215.1 (Bacteroidota); 1 of 15 orthologous groups present.

- NuoI, Formate hydrogenlyase subunit 6/NADH:ubiquinone oxidoreductase 23 kD subunit (chain I) (COG1143; EC 7.1.1.2): BFO_RS09020 (WP_014225382.1, 521 aa), BFO_RS11680 (WP_014225953.1, 76 aa), BFO_RS12910 (WP_014226227.1, 1180 aa)
  a ubiquinone + NADH + 5 H(+)(in) = a ubiquinol + NAD(+) + 4 H(+)(out)
Not found in this genome: NuoB (COG0377), NuoD (COG0649), NuoK (COG0713), NuoA (COG0838), NuoJ (COG0839), NuoC (COG0852), NuoH (COG1005), NuoN (COG1007), NuoM (COG1008), NuoL (COG1009), NuoG (COG1034), NuoF (COG1894), NuoE (COG1905), NDUFA12 (COG3761)
